# Streptomycin biosynthesis - Paenibacillus beijingensis
KEGG pathway pbj00521
Organism: Paenibacillus beijingensis (Prokaryotes > Bacteria > Bacilli > Paenibacillus)
Genes are placed on KEGG's reference pathway by orthology. The organism may not use every step.
Class: Metabolism > Biosynthesis of other secondary metabolites

Streptomycin is an aminocyclitol-aminoglycoside antibiotic produced by Streptomyces griseus. Streptomycin consists of aminocyclitol (streptidine), 6-deoxyhexose (streptose), and N-methyl-L-glucosamine moieties, which are formed by independent biosynthetic pathways. All of the moieties are derived from D-glucose. The streptidine moiety is synthesized via myo-inositol, which is then oxidized at C-1 and transaminated to give scyllo-inosamine. After phosphorylation, the compound is transamidinated by arginine. The same procedure is repeated at the C-3 position. The streptose moiety is made from D-glucose via a dTDP-glucose pathway. The exact biosynthetic route for the N-methyl-L-glucosamine moiety is unknown, though the biosynthetic gene cluster have been proposed.

dTDP-L-Rha biosynthesis, Glc-1P => dTDP-L-Rha (module M00793, complete in this genome):
1) D-Glucose 1-phosphate => dTDP-glucose. dTTP + D-Glucose 1-phosphate <=> Diphosphate + dTDP-glucose (R02328, EC 2.7.7.24). Catalysed by glucose-1-phosphate thymidylyltransferase: VN24_01885, VN24_08440.
2) dTDP-glucose => dTDP-4-oxo-6-deoxy-D-glucose. dTDP-glucose <=> dTDP-4-oxo-6-deoxy-D-glucose + H2O (R06513, EC 4.2.1.46). Catalysed by dTDP-glucose 4,6-dehydratase: VN24_08430.
3) dTDP-4-oxo-6-deoxy-D-glucose <=> dTDP-4-dehydro-beta-L-rhamnose (R06514, EC 5.1.3.13). Catalysed by dTDP-4-dehydrorhamnose 3,5-epimerase: VN24_05900, VN24_08435.
4) dTDP-4-dehydro-beta-L-rhamnose => dTDP-L-rhamnose. dTDP-L-rhamnose + NADP+ <=> dTDP-4-dehydro-beta-L-rhamnose + NADPH + H+ (R02777, EC 1.1.1.133). Catalysed by dTDP-4-dehydrorhamnose reductase: VN24_08425.

Further reactions:
D-Glucose 1-phosphate <=> D-Glucose 6-phosphate (R08639, EC 5.4.2.2). Catalysed by phosphoglucomutase: VN24_08110.
1D-myo-Inositol 3-phosphate => myo-Inositol. 1D-myo-Inositol 3-phosphate + H2O <=> myo-Inositol + Orthophosphate (R01187, EC 3.1.3.25). Catalysed by myo-inositol-1(or 4)-monophosphatase: VN24_04780, VN24_07105.
D-Glucose => D-Glucose 6-phosphate. ATP + D-Glucose <=> ADP + D-Glucose 6-phosphate (R00299, EC 2.7.1.2). Catalysed by glucokinase: VN24_01010, VN24_04370, VN24_06690, VN24_09220, VN24_11145, VN24_15060.

Compounds on the reference map, across all species:
D-Glucose; D-Glucose 6-phosphate; D-Glucose 1-phosphate; myo-Inositol; Streptomycin; dTDP-4-dehydro-beta-L-rhamnose; 2,4,6/3,5-Pentahydroxycyclohexanone; dTDP-glucose; Streptidine 6-phosphate; Streptomycin 6-phosphate; 1-Amino-1-deoxy-scyllo-inositol; Dihydrostreptomycin 6-phosphate; 1-Amino-1-deoxy-scyllo-inositol 4-phosphate; 1-Guanidino-1-deoxy-scyllo-inositol 4-phosphate; 1D-1-Guanidino-3-amino-1,3-dideoxy-scyllo-inositol; dTDP-L-rhamnose; dTDP-L-dihydrostreptose; 1D-myo-Inositol 3-phosphate; 1-Guanidino-1-deoxy-scyllo-inositol; 1D-1-Guanidino-1-deoxy-3-dehydro-scyllo-inositol; O-(1->4)-alpha-L-Dihydrostreptosyl-streptidine 6-phosphate; NDP-N-methyl-L-glucosamine; N1-Amidinostreptamine 6-phosphate; dTDP-4-oxo-6-deoxy-D-glucose

Modules complete in this genome:
dTDP-L-Rha biosynthesis, Glc-1P => dTDP-L-Rha (M00793)

Related pathways:
Polyketide sugar unit biosynthesis
